A KEGG organism pathway
Organism: Halomicrobium sp. LC1Hm (Prokaryotes > Archaea > Methanobacteriota > Halomicrobium)
Projected from a reference pathway through KEGG orthologs, so not all of it need apply to this organism.

Reactions
- D-Glucose 1-phosphate => dTDP-glucose. dTTP + D-Glucose 1-phosphate <=> Diphosphate + dTDP-glucose (R02328, EC 2.7.7.24). Catalysed by glucose-1-phosphate thymidylyltransferase: gcd1 (LC1Hm_0675), aglF (LC1Hm_0976), gcd1-2 (LC1Hm_2235); UDP-N-acetylglucosamine diphosphorylase / glucose-1-phosphate thymidylyltransferase / UDP-N-acetylgalactosamine diphosphorylase / glucosamine-1-phosphate N-acetyltransferase / galactosamine-1-phosphate N-acetyltransferase: LC1Hm_1393.
- D-Glucose 1-phosphate <=> D-Glucose 6-phosphate (R08639, EC 5.4.2.2). Catalysed by phosphomannomutase / phosphoglucomutase: manB (LC1Hm_0288).
- 1D-myo-Inositol 3-phosphate => myo-Inositol. 1D-myo-Inositol 3-phosphate + H2O <=> myo-Inositol + Orthophosphate (R01187, EC 3.1.3.25). Catalysed by myo-inositol-1(or 4)-monophosphatase: suhB (LC1Hm_1603), suhB2 (LC1Hm_2642).
- D-Glucose => D-Glucose 6-phosphate. ATP + D-Glucose <=> ADP + D-Glucose 6-phosphate (R00299, EC 2.7.1.2). Catalysed by glucokinase: glk (LC1Hm_1387), glk2 (LC1Hm_1835).

Compounds on the reference map, across all species
D-Glucose; D-Glucose 6-phosphate; D-Glucose 1-phosphate; myo-Inositol; Streptomycin; dTDP-4-dehydro-beta-L-rhamnose; 2,4,6/3,5-Pentahydroxycyclohexanone; dTDP-glucose; Streptidine 6-phosphate; Streptomycin 6-phosphate; 1-Amino-1-deoxy-scyllo-inositol; Dihydrostreptomycin 6-phosphate; 1-Amino-1-deoxy-scyllo-inositol 4-phosphate; 1-Guanidino-1-deoxy-scyllo-inositol 4-phosphate; 1D-1-Guanidino-3-amino-1,3-dideoxy-scyllo-inositol; dTDP-L-rhamnose; dTDP-L-dihydrostreptose; 1D-myo-Inositol 3-phosphate; 1-Guanidino-1-deoxy-scyllo-inositol; 1D-1-Guanidino-1-deoxy-3-dehydro-scyllo-inositol; O-(1->4)-alpha-L-Dihydrostreptosyl-streptidine 6-phosphate; NDP-N-methyl-L-glucosamine; N1-Amidinostreptamine 6-phosphate; dTDP-4-oxo-6-deoxy-D-glucose

The pathway described above: Streptomycin biosynthesis - Halomicrobium sp. LC1Hm
KEGG pathway hall00521
Class: Metabolism > Biosynthesis of other secondary metabolites

Streptomycin is an aminocyclitol-aminoglycoside antibiotic produced by Streptomyces griseus. Streptomycin consists of aminocyclitol (streptidine), 6-deoxyhexose (streptose), and N-methyl-L-glucosamine moieties, which are formed by independent biosynthetic pathways. All of the moieties are derived from D-glucose. The streptidine moiety is synthesized via myo-inositol, which is then oxidized at C-1 and transaminated to give scyllo-inosamine. After phosphorylation, the compound is transamidinated by arginine. The same procedure is repeated at the C-3 position. The streptose moiety is made from D-glucose via a dTDP-glucose pathway. The exact biosynthetic route for the N-methyl-L-glucosamine moiety is unknown, though the biosynthetic gene cluster have been proposed.

Drugs
- Streptomycin (INN)
